Lipid metabolism > glycerolipid metabolism > phosphatidylcholine biosynthesis > phosphotidyl-base N-methyltransferase
Physcomitrium patens, MapMan bin assignment (MapMan store resource 542)

Identifier: 5.2.5.2
Parent bin: Lipid metabolism > glycerolipid metabolism > phosphatidylcholine biosynthesis

Genes assigned to this bin (1):
- pp3c6_3720v3.1
